Organism: Actinomadura hallensis. Proteins placed by automatic annotation (unreviewed entries).

Other members. Genes: FHX41_0334 (A0A543I866), FHX41_0913 (A0A543I9N8)

Pathway: L-phenylalanine degradation (amino-acid degradation) in Actinomadura hallensis.
